Clusters of the STRING functional association network
Organism: Yersinia ruckeri
Each line gives the genes, then the name.

mlaB, mlaC, yrbD, mlaE_1, mlaF -> Phospholipid transport
zapC, dadX, emtA, ftsI2, ddlA, spr, zipA, mltF, mltA, amiC, zapA, rsmI, mtgA, elb2, murA, alr, murB, ftsX, ftsE_2, zapB, envC, AKA39965.1, mrcA, amiB, mpl, dacB, rsmC, mraZ, mraW, ftsL, ftsI, murE, murF, mraY, murD, ftsW, murG, murC, ddl, ftsQ, ftsA, ftsZ, zapD, mrcB, nlpD, mltD, dacA, rlpA, mrdB, mrdA, dacC -> Mixed, incl. Cell wall biogenesis/degradation, and Reproduction
zapC, dadX, ftsI2, ddlA, spr, zipA, zapA, rsmI, mtgA, elb2, murA, alr, murB, ftsX, ftsE_2, zapB, mrcA, mpl, dacB, rsmC, mraZ, mraW, ftsL, ftsI, murE, murF, mraY, murD, ftsW, murG, murC, ddl, ftsQ, ftsA, ftsZ, zapD, mrcB, dacA, rlpA, mrdB, mrdA, dacC -> Peptidoglycan biosynthesis, and Reproduction
dadX, ftsI2, ddlA, spr, murA, alr, murB, mrcA, mpl, dacB, mraZ, mraW, ftsL, ftsI, murE, murF, mraY, murD, ftsW, murG, murC, ddl, ftsQ, mrcB, dacA, rlpA, mrdB, mrdA, dacC -> Peptidoglycan biosynthesis, and Alanine racemase
murA, murB, mpl, mraZ, mraW, ftsL, ftsI, murE, murF, mraY, murD, ftsW, murG, murC, ddl, ftsQ -> Peptidoglycan synthesis, and rRNA (cytosine) methyltransferase activity
ftsL, ftsI, murE, murF, mraY, murD, ftsW, murG, murC, ddl, ftsQ -> Mur ligase, C-terminal, and Reproduction
murE, murF, mraY, murD, murG -> Mur ligase, C-terminal, and Glycosyl transferase family 4
atpB, atpE, atpF, atpH, atpA, atpG, atpD, atpC -> ATP synthesis
ftsI2, mrcA, mrcB, rlpA, mrdB, mrdA -> Penicillin binding, and Cell cycle protein
zapC, zipA, zapA, rsmI, ftsX, ftsE_2, zapB, rsmC, ftsA, ftsZ, zapD -> Reproduction, and rRNA 2-O-methylation
zipA, ftsX, ftsE_2, ftsA, ftsZ -> Cell division site, and ABC transporter, lipoprotein release, LolD-like
amiC, envC, AKA39965.1, amiB, nlpD -> Ami_3, and Peptidase M23
minE, minD_1, minC, AKA37296.1, pmbA, tldD, ramA, AKA38390.1, cafA, yhdE_2, mreD, AKA38394.1, envB -> Mixed, incl. PmbA/TldA metallopeptidase domain 1, and Cell morphogenesis
AKA38390.1, cafA, yhdE_2, mreD, AKA38394.1, envB -> Mixed, incl. Maf-like protein, and Ribonuclease E/G
AKA36981.1, ycfL, lpoB, thiK, thiL -> Mixed, incl. Alanine catabolic process, and Phosphatidylethanolamine metabolic process
lolC, lolD, lolE, AKA37215.1, lpp, AKA37377.1, AKA38063.1, lgt, rppH_1, lspA, fkpB, yadG, yadH, glpT_1, alsB, ftsK, lolA, rarA -> Mixed, incl. Lipoprotein transport, and Palmitate
lolC, lolD, lolE, AKA37215.1, lpp, AKA38063.1, yadG, yadH, glpT_1, alsB, ftsK, lolA, rarA -> Mixed, incl. Lipoprotein transport, and Palmitate
lolC, lolD, lolE, lpp, yadG, yadH, glpT_1 -> Mixed, incl. Lipoprotein transport, and Palmitate
AKA37377.1, lgt, rppH_1, lspA, fkpB -> Mixed, incl. Lipoprotein metabolic process, and Aspartic-type peptidase activity
matP, ycfS, AKA39413.1, AKA40058.1, smtA2, kicB, mukE, mukB, AKA39846.1, AKA39847.1 -> L,D-transpeptidase catalytic domain, and DNA condensation
matP, smtA2, kicB, mukE, mukB -> DNA condensation, and Methyltransferase domain
AKA36931.1, ydiK, xerC, AKA38571.1, AKA38573.1 -> Mixed, incl. Lon protease, and DNA integration
dsbB, msrB, msrAB, bdbD, scsB, trp1400B_3, AKA37817.1, scsA, flk, mlaA, vacJ, ccmH, ccmG, ccmF, ccmE, ccmD, ccmC, ccmB, ccmA, dsbC, dsbA, rdoA, yihD, dipZ, msrA, AKA39029.1, AKA39030.1, ytfP, ybhL -> Mixed, incl. Cytochrome complex assembly, and Thioredoxin, conserved site
dsbB, msrAB, bdbD, scsB, trp1400B_3, AKA37817.1, scsA, flk, mlaA, vacJ, ccmH, ccmG, ccmF, ccmE, ccmD, ccmC, ccmB, ccmA, dsbC, dsbA, rdoA, yihD, dipZ -> Cytochrome complex assembly, and Thioredoxin, conserved site
dsbB, msrAB, bdbD, scsB, trp1400B_3, AKA37817.1, scsA, flk, dsbC, dsbA, rdoA, yihD, dipZ -> Mixed, incl. Thioredoxin, conserved site, and Protein-disulfide reductase activity
secE, ftsY, secB, yidC, secY, secG, secA, ffh, yajC, secD, secF -> Translocation, and Protein targeting to ER
msrAB, bdbD, scsB, trp1400B_3, AKA37817.1 -> Thioredoxin domain, and Integrase, catalytic core
dsbB, dsbC, dsbA, rdoA, yihD, dipZ -> Redox-active center, and DSBA-like thioredoxin domain
secE, ftsY, yidC, secY, secG, ffh -> Protein targeting, and Protein carrier chaperone
mlaA, vacJ, ccmH, ccmG, ccmF, ccmE, ccmD, ccmC, ccmB, ccmA -> Cytochrome complex assembly
ccmE, ccmD, ccmC, ccmB, ccmA -> Cytochrome c-type biogenesis
msrB, msrA, AKA39029.1, AKA39030.1, ytfP, ybhL -> Mixed, incl. Oxidoreductase activity, acting on a sulfur group of donors, disulfide as acceptor, and Regulation of cell death
cvrA, AKA36948.1, opgC, mdoG, mdoH, yycE, AKA39855.1, chaA, mipA, AKA37292.1, ycjG, yafL, yniA, yeeA, ampH, AKA37980.1, AKA38126.1, AKA38299.1, lpoA, AKA38334.1, diaA, osmY_3, yhcO, AKA39953.1, yhcP, yhcQ, aaeX, yiaH, cdh, tsgA, yccS_2, yjdC, cutA, b4138, AKA39992.1, osmY_2, AKA39169.1, yjjV, nupC2, setA, ampE, sfsA, ligT, ywaD, yceJ, AKA39395.1, sgrR_1, AKA39590.1, pbpG -> Mostly uncharacterized, incl. Fusaric acid resistance protein-like, and Exopeptidase activity
cvrA, AKA36948.1, opgC, mdoG, mdoH, yycE, AKA39855.1, chaA, mipA, AKA37292.1, ycjG, yafL, yeeA, ampH, AKA37980.1, AKA38126.1, lpoA, AKA38334.1, diaA, osmY_3, yhcO, AKA39953.1, yhcP, yhcQ, aaeX, yiaH, cdh, tsgA, yccS_2, osmY_2, AKA39169.1, yjjV, nupC2, setA, ampE, sfsA, ligT, ywaD, yceJ, AKA39395.1, sgrR_1, pbpG -> Mostly uncharacterized, incl. Fusaric acid resistance protein-like, and Exopeptidase activity
cvrA, AKA36948.1, opgC, mdoG, mdoH, yycE, AKA39855.1, chaA, mipA, AKA37292.1, ycjG, yafL, yeeA, ampH, AKA37980.1, yhcO, AKA39953.1, yhcP, yhcQ, aaeX, yiaH, cdh, tsgA, yccS_2, setA, ampE, sfsA, ligT, ywaD, yceJ, AKA39395.1, sgrR_1, pbpG -> Mixed, incl. Fusaric acid resistance protein-like, and Exopeptidase activity
cvrA, AKA36948.1, opgC, mdoG, mdoH, yycE, chaA, mipA, AKA37292.1, ycjG, yeeA, AKA37980.1, yhcO, AKA39953.1, yhcP, yhcQ, aaeX, yiaH, cdh, tsgA, yccS_2, setA, ampE, ywaD, AKA39395.1, sgrR_1 -> Mostly uncharacterized, incl. Fusaric acid resistance protein-like, and Acyltransferase 3 domain
chaA, mipA, AKA37292.1, ycjG, yeeA, AKA37980.1, yhcO, AKA39953.1, yhcP, yhcQ, aaeX, yiaH, cdh, tsgA, yccS_2, setA, ampE, ywaD, AKA39395.1, sgrR_1 -> Mixed, incl. Fusaric acid resistance protein-like, and Metalloexopeptidase activity
chaA, mipA, AKA37292.1, ycjG, yeeA, AKA37980.1, yiaH, cdh, tsgA, yccS_2, setA, ampE, ywaD, AKA39395.1, sgrR_1 -> Mixed, incl. Fusaric acid resistance protein-like, and Metalloexopeptidase activity
yeeA, tsgA, yccS_2, ampE, AKA39395.1 -> Fusaric acid resistance protein-like, and Fatty acid degradation
AKA37292.1, ycjG, AKA37980.1, yiaH, ywaD, sgrR_1 -> Mixed, incl. Metalloexopeptidase activity, and PRD domain superfamily
